One subsystem of EMBL GEMs Lentzea albidocapillata NRRL B 24057, a genome-scale metabolic model of Lentzea albidocapillata NRRL B 24057: 41 reactions and 45 genes.
The model file names no subsystems; reactions are grouped by the subsystem or pathway that their identifiers have in BiGG, VMH, KEGG or MetaCyc, so a group may be only a fragment of its pathway.

reaction | equation | compartment | EC | gene rule | PMID
Acetylornithine deacetylase | N2-Acetyl-L-ornithine + H2O → Acetate + Ornithine | cytosol | 3.5.1.16 | WP_030475138.1 | -
Ornithine carbamoyltransferase | Carbamoyl phosphate + Ornithine ⇌ L-Citrulline + H+ + Phosphate | cytosol | 2.1.3.3 | WP_030481705.1 | -
Argininosuccinate synthase | L-Aspartate + ATP + L-Citrulline → AMP + N(omega)-(L-Arginino)succinate + H+ + Diphosphate | cytosol | 6.3.4.5 | WP_030476014.1 | -
Argininosuccinate lyase | N(omega)-(L-Arginino)succinate ⇌ L-Arginine + Fumarate | cytosol | 4.3.2.1 | WP_030476014.1 or WP_030481702.1 | -
L Arginine pyruvate transaminase | L-Arginine + Pyruvate ⇌ L-Alanine + 2-Oxoarginine | cytosol | 2.6.1.84 | WP_084401083.1 | -
Oxoarginine decarboxylase | H+ + 2-Oxoarginine → CO2 + 4-Guanidinobutanal | cytosol | 4.1.1.75 | WP_030476286.1 | -
4 Guanidinobutanoate | H2O + NAD+ + 4-Guanidinobutanal → 2 H+ + NADH + 4 Guanidinobutanoate | cytosol | 1.2.1.54 | WP_030475435.1 | -
4-Guanidinobutanoate amidinohydrolase | H2O + 4 Guanidinobutanoate → 4-Aminobutanoate + Urea | cytosol | 3.5.3.7 | WP_030476287.1 | -
4-aminobutyrate transaminase | 4-Aminobutanoate + 2-Oxoglutarate → L-Glutamate + Succinic semialdehyde | cytosol | 2.6.1.19 | WP_030475427.1 or WP_030479078.1 | -
N-acetylglutamate synthase | Acetyl-CoA + L-Glutamate → N-Acetyl-L-glutamate + CoA + H+ | cytosol | 2.3.1.1 | WP_030479512.1 or WP_030481708.1 | -
Acetylglutamate kinase | N-Acetyl-L-glutamate + ATP → N-Acetyl-L-glutamyl 5-phosphate + ADP | cytosol | 2.7.2.8 | WP_030481707.1 | -
N-acetyl-g-glutamyl-phosphate reductase | N-Acetyl-L-glutamate 5-semialdehyde + NADP+ + Phosphate ⇌ N-Acetyl-L-glutamyl 5-phosphate + H+ + NADPH | cytosol | 1.2.1.38 | WP_030481709.1 | -
Acetylornithine transaminase | N2-Acetyl-L-ornithine + 2-Oxoglutarate ⇌ N-Acetyl-L-glutamate 5-semialdehyde + L-Glutamate | cytosol | 2.6.1.11 | WP_030475427.1 or WP_051771714.1 | -
N-acetylornithine deacetylase | N-Acetyl-L-glutamate 5-semialdehyde + H2O → Acetate + L-Glutamate 5-semialdehyde | cytosol | - | WP_030475138.1 | -
L-glutamate 5-semialdehyde dehydratase (spontaneous) | L-Glutamate 5-semialdehyde → 1-Pyrroline-5-carboxylate + H+ + H2O | cytosol | - | none (spontaneous) | -
1-pyrroline-5-carboxylate dehydrogenase | 1-Pyrroline-5-carboxylate + 2 H2O + NAD+ → L-Glutamate + H+ + NADH | cytosol | 1.5.1.12 | WP_030474742.1 or WP_030481187.1 | -
Glutamate 5-kinase | ATP + L-Glutamate → ADP + L-Glutamate 5-phosphate | cytosol | 2.7.2.11 | WP_084402194.1 | -
Glutamate-5-semialdehyde dehydrogenase | L-Glutamate 5-phosphate + H+ + NADPH → L-Glutamate 5-semialdehyde + NADP+ + Phosphate | cytosol | 1.2.1.41 | WP_051770733.1 | -
Glutamate 5 semialdehyde dehydrogenase | L-Glutamate 5-phosphate + H+ + NADH → L-Glutamate 5-semialdehyde + NAD+ + Phosphate | cytosol | 1.2.1.41 | WP_051770733.1 | -
2-keto-4-methylthiobutyrate transamination | L-Glutamate + 2-keto-4-methylthiobutyrate → 2-Oxoglutarate + L-Methionine | cytosol | 2.6.1.5, 2.6.1.57 | WP_030477373.1 | -
Ornithine transaminase | 2-Oxoglutarate + Ornithine → L-Glutamate + L-Glutamate 5-semialdehyde | cytosol | 2.6.1.13 | WP_030475427.1 or WP_030479987.1 | -
Putrescine Transaminase | 2-Oxoglutarate + Putrescine → 4-Aminobutanal + L-Glutamate | cytosol | 2.6.1.82 | WP_030475427.1 or WP_084400848.1 or WP_084401468.1 | -
Aminobutyraldehyde dehydrogenase | 4-Aminobutanal + H2O + NAD+ → 4-Aminobutanoate + 2 H+ + NADH | cytosol | 1.2.1.3 | WP_030475349.1 or WP_030476285.1 or WP_030478496.1 | -
Pyrroline-5-carboxylate reductase | 1-Pyrroline-5-carboxylate + 2 H+ + NADPH → NADP+ + L-Proline | cytosol | 1.5.1.2 | WP_030477959.1 | -
Proline dehydrogenase | FAD + L-Proline → 1-Pyrroline-5-carboxylate + FADH2 + H+ | cytosol | 1.5.99.8 | WP_030474742.1 or WP_030481186.1 | -
Pyrroline-5-carboxylate reductase(nadh) | 1-Pyrroline-5-carboxylate + 2 H+ + NADH → NAD+ + L-Proline | cytosol | 1.5.99.8 | WP_030477959.1 | -
Succinate-semialdehyde dehydrogenase (NAD) | H2O + NAD+ + Succinic semialdehyde → 2 H+ + NADH + Succinate | cytosol | 1.2.1.24 | WP_030477352.1 or WP_030479683.1 or WP_030480476.1 | -
Succinate-semialdehyde dehydrogenase (NADP) | H2O + NADP+ + Succinic semialdehyde → 2 H+ + NADPH + Succinate | cytosol | 1.2.1.79 | WP_030477352.1 or WP_030480476.1 or WP_036015914.1 or WP_051770424.1 | -
Ornithine cyclodeaminase | Ornithine → Ammonium + L-Proline | cytosol | 4.3.1.12 | WP_030475844.1 or WP_030478977.1 | -
Ornithine Decarboxylase | H+ + Ornithine → CO2 + Putrescine | cytosol | 4.1.1.17 | WP_030476956.1 | -
Spermidine synthase | S-Adenosylmethioninamine + Putrescine → 5-Methylthioadenosine + H+ + Spermidine | cytosol | 2.5.1.16 | WP_051769855.1 | -
Methylthioadenosine nucleosidase | 5-Methylthioadenosine + H2O → 5-Methylthio-D-ribose + Adenine | cytosol | 3.2.2.9 | WP_030475676.1 | -
5-methylthioribose kinase | 5-Methylthio-D-ribose + ATP → ADP + H+ + 5-Methylthio-5-deoxy-D-ribose 1-phosphate | cytosol | 2.7.1.100 | - | -
5-methylthioribose-1-phosphate isomerase | 5-Methylthio-5-deoxy-D-ribose 1-phosphate ⇌ 5-Methylthio-5-deoxy-D-ribulose 1-phosphate | cytosol | 5.3.1.23 | WP_030476155.1 | -
5-Methylthio-5-deoxy-D-ribulose 1-phosphate dehydratase | 5-Methylthio-5-deoxy-D-ribulose 1-phosphate → H2O + 2,3-diketo-5-methylthio-1-phosphopentane | cytosol | 4.2.1.109 | WP_051770673.1 | -
2,3-diketo-5-methylthio-1-phosphopentane degradation reaction | 3 H2O + 2 NAD+ + 2,3-diketo-5-methylthio-1-phosphopentane → Formate + 4 H+ + 2 NADH + Phosphate + 2-keto-4-methylthiobutyrate | cytosol | - | - | -
Glutathionylspermidine synthetase | ATP + Reduced glutathione + Spermidine → ADP + Glutathionylspermidine + H+ + Phosphate | cytosol | 6.3.1.8, 6.3.1.9 | WP_030480349.1 | -
Glutathionylspermidine amidase | Glutathionylspermidine + H2O → Reduced glutathione + Spermidine | cytosol | 3.5.1.-, 3.5.1.78 | WP_030480349.1 | -
Adenosylmethionine decarboxylase | S-Adenosyl-L-methionine + H+ → S-Adenosylmethioninamine + CO2 | cytosol | 4.1.1.50 | WP_030476957.1 | -
Aminopeptidase (pro-gly) | H2O + L-Prolinylglycine → Glycine + L-Proline | cytosol | - | WP_030474594.1 | -
Carbamoyl-phosphate synthase (glutamine-hydrolysing) | 2 ATP + L-Glutamine + H2O + Bicarbonate → 2 ADP + Carbamoyl phosphate + L-Glutamate + 2 H+ + Phosphate | cytosol | 6.3.5.5 | WP_030481815.1 or WP_051771749.1 | -

Subsystem: Arginine and proline metabolism